# Cell cycle organisation > mitosis and meiosis > meiotic recombination > meiotic crossover > class I interference-sensitive crossover pathway > DNA helicase (RCK/MER3)

Organism: Chlamydomonas reinhardtii
Source: MapMan bin assignment (PLAZA 5.0)

Genes assigned to this bin (1):
- CHLRE_10g446650v5 (uncharacterized protein)

Identifier: 13.3.5.5.1.1
Parent bin: Cell cycle organisation > mitosis and meiosis > meiotic recombination > meiotic crossover > class I interference-sensitive crossover pathway
